Organism: Ictidomys tridecemlineatus
Source: Rat Genome Database Pathway Ontology annotations
Evidence codes: ISO sequence orthology

Genes annotated directly (45):
- Gabarap (GABA type A receptor-associated protein): ISO PMID:15325588
- Gabarapl1 (GABA type A receptor associated protein like 1): ISO PMID:20562859
- Map1lc3a (microtubule associated protein 1 light chain 3 alpha): ISO PMID:15325588; ISO PMID:17665967
- LOC120889616 (tumor susceptibility gene 101 protein): ISO PMID:19535733
- LOC101972648 (beclin-1): ISO PMID:16697404
- Vamp3 (vesicle associated membrane protein 3): ISO PMID:20548331
- Atg4c: ISO PMID:15325588
- Atg7: ISO PMID:15325588; ISO PMID:17665967
- Atg4a: ISO PMID:15325588
- Vamp7 (vesicle associated membrane protein 7): ISO PMID:20548331
- Map1lc3b (microtubule associated protein 1 light chain 3 beta): ISO PMID:15325588
- Lamp2 (lysosomal associated membrane protein 2): ISO PMID:20548331
- Map1lc3c (microtubule associated protein 1 light chain 3 gamma): ISO PMID:20562859
- Snf8 (SNF8 subunit of ESCRT-II): ISO PMID:19535733
- Becn1 (beclin 1): ISO PMID:15325588
- Pik3r4 (phosphoinositide-3-kinase regulatory subunit 4): ISO PMID:20034776
- Chmp2b (charged multivesicular body protein 2B): ISO PMID:19535733
- Atg16l2: ISO PMID:15325588
- Atg13: ISO PMID:20034776
- Atg4b: ISO PMID:15325588
- Vps4a (vacuolar protein sorting 4 homolog A): ISO PMID:19535733
- Atg12: ISO PMID:15325588; ISO PMID:18059433
- Ulk2: ISO PMID:20034776
- Lamp1 (lysosomal associated membrane protein 1): ISO PMID:18690537; ISO PMID:20548331
- Ulk1: ISO PMID:15325588
- Rab33b (RAB33B, member RAS oncogene family): ISO PMID:20548331
- Atg16l1: ISO PMID:15325588
- Hgs (hepatocyte growth factor-regulated tyrosine kinase substrate): ISO PMID:19535733
- Rab11a (RAB11A, member RAS oncogene family): ISO PMID:20548331
- Uvrag (UV radiation resistance associated): ISO PMID:20034776
- Atg10: ISO PMID:15325588
- Atg14: ISO PMID:20034776
- Rab7a (RAB7A, member RAS oncogene family): ISO PMID:20548331
- Rubcn: ISO PMID:20034776
- Rab5a (RAB5A, member RAS oncogene family): ISO PMID:20548331
- Gabarapl2 (GABA type A receptor associated protein like 2): ISO PMID:15325588
- Atg9b: ISO PMID:20034776
- Acp2 (acid phosphatase 2, lysosomal): ISO PMID:18690537
- Chmp3 (charged multivesicular body protein 3): ISO PMID:19535733
- Atg5: ISO PMID:18059433; ISO PMID:20034776
- Rb1cc1 (RB1 inducible coiled-coil 1): ISO PMID:20034776
- Atg4d: ISO PMID:15325588
- Pik3c3 (phosphatidylinositol 3-kinase catalytic subunit type 3): ISO PMID:20034776
- Atg9a: ISO PMID:20034776
- Atg3: ISO PMID:15325588; ISO PMID:17110912

Pathway: autophagy pathway
The autophagic pathway involves the sequestration of misfolded or long-lived proteins and of defective organelles within double membrane vesicles, and delivery of the cargo to lysosomes for degradation and recycling. It is also known as macroautophagy, or bulk autophagy.
Identifier: PW:0000278
Parent terms: is a cellular autophagy pathway
